Hydrogen sulfide biosynthesis in Paenirhizobium selenitireducens ATCC BAA-1503

Class: Sulfur metabolism. Proteins placed by automatic annotation (unreviewed entries).

Sub-pathway: sulfite from sulfate
Step 1 of 3: sulfate adenylyltransferase (EC 2.7.7.4). Genes: cysD (RHIZ70_2534, A0A376AG94), cysD (RHIZ70_4153, A0A376AKU7)
  sulfate + ATP + H(+) = adenosine 5'-phosphosulfate + diphosphate [RHEA:18133]
Step 1 of 3: sulfate adenylyltransferase (EC 2.7.7.4); adenylyl-sulfate kinase (EC 2.7.1.25). Genes: cysC (RHIZ70_2535, A0A376AGN8), cysN (RHIZ70_4152, A0A376AL00)
  sulfate + ATP + H(+) = adenosine 5'-phosphosulfate + diphosphate [RHEA:18133]
  adenosine 5'-phosphosulfate + ATP = 3'-phosphoadenylyl sulfate + ADP + H(+) [RHEA:24152]
